Lipids in Metallibacterium scheffleri DKE6
Subsystem of EMBL GEMs Metallibacterium scheffleri DKE6, a genome-scale metabolic model of Metallibacterium scheffleri DKE6. It holds 6 reactions and 3 genes.
The model file names no subsystems; reactions are grouped by the subsystem or pathway that their identifiers have in BiGG, VMH, KEGG or MetaCyc, so a group may be only a fragment of its pathway.

reaction | equation | compartment | EC | gene rule | PMID
ACACT5r_1: Acetyl CoA C acyltransferase  decanoyl CoA | Acetyl-CoA + Decanoyl CoA <-> 3-Oxododecanoyl-CoA + CoA | cytosol | 2.3.1.16 | WP_081127566.1 | -
ACACT6r_1: Acetyl CoA C acyltransferase  dodecanoyl CoA | Acetyl-CoA + Dodecanoyl CoA n C120CoA <-> 3-Oxotetradecanoyl-CoA + CoA | cytosol | - | WP_081127566.1 | -
ACOAD20: Acyl CoA dehydrogenase  2 methylbutnoyl CoA | O2 + 2 2-Methylbutanoyl-CoA -> 2 H2O + 2 Trans-2-Methylbut-2-enoyl-CoA | cytosol | 1.3.99.2 | WP_081128758.1 | -
ACOAD4_1: Acyl CoA dehydrogenase  decanoyl CoA | NAD+ + Decanoyl CoA <-> Trans-Dec-2-enoyl-CoA + H+ + NADH | cytosol | 1.1.1, 1.3.99.3 | WP_081128758.1 | -
ACOAD5_1: Acyl CoA dehydrogenase  dodecanoyl CoA | NAD+ + Dodecanoyl CoA n C120CoA <-> H+ + NADH + Trans Dodec 2 enoyl CoA | cytosol | - | WP_081128758.1 | -
HACOADr: 3 hydroxyacyl CoA dehydrogenase | NAD+ + 3-Hydroxy-2-methylpropanoate -> H+ + NADH + S Methylmalonate semialdehyde | cytosol | - | WP_081127569.1 | -